Vesicle trafficking > post-Golgi trafficking > clathrin coated vesicle (CCV) machinery > CCV accessory factor activities
Erigeron canadensis, MapMan bin assignment (PLAZA 5.0)

Identifier: 22.3.1.8
Parent bin: Vesicle trafficking > post-Golgi trafficking > clathrin coated vesicle (CCV) machinery
Child terms with annotated genes: Vesicle trafficking > post-Golgi trafficking > clathrin coated vesicle (CCV) machinery > CCV accessory factor activities > adaptor protein (ECA1/2) (2); Vesicle trafficking > post-Golgi trafficking > clathrin coated vesicle (CCV) machinery > CCV accessory factor activities > regulatory protein (MTV1) (1); Vesicle trafficking > post-Golgi trafficking > clathrin coated vesicle (CCV) machinery > CCV accessory factor activities > clathrin uncoating protein (AUL) (8); Vesicle trafficking > post-Golgi trafficking > clathrin coated vesicle (CCV) machinery > CCV accessory factor activities > clathrin assembly protein (PICALM9) (3)

Vesicle trafficking > post-Golgi trafficking > clathrin coated vesicle (CCV) machinery > CCV accessory factor activities > adaptor protein (ECA1/2) (2):
ECA233G4045, ECA234G2454

Vesicle trafficking > post-Golgi trafficking > clathrin coated vesicle (CCV) machinery > CCV accessory factor activities > regulatory protein (MTV1) (1):
- ECA248G2833

Vesicle trafficking > post-Golgi trafficking > clathrin coated vesicle (CCV) machinery > CCV accessory factor activities > clathrin uncoating protein (AUL) (8):
- ECA232G2814
- ECA232G4440
- ECA236G3811
- ECA236G4706
- ECA246G1441
- ECA246G3280
- ECA246G3494
- ECA248G2142

Vesicle trafficking > post-Golgi trafficking > clathrin coated vesicle (CCV) machinery > CCV accessory factor activities > clathrin assembly protein (PICALM9) (3):
ECA233G1776, ECA234G0782, ECA246G4910
